# Chromatin organisation > nucleosome remodeling > SWI/SNF chromatin remodeling complexes > BAF-type modules > component BRD

Organism: Helianthus annuus
Source: MapMan bin assignment (PLAZA 5.0)

Genes assigned to this bin (4):
HanXRQChr05g0159511, HanXRQChr06g0184151, HanXRQChr13g0417951, HanXRQChr14g0427621

Identifier: 12.4.1.2.2
Parent bin: Chromatin organisation > nucleosome remodeling > SWI/SNF chromatin remodeling complexes > BAF-type modules
